Wybutosine-tRNA(Phe) biosynthesis in Fusarium langsethiae

Class: tRNA modification. Proteins placed by automatic annotation (unreviewed entries).

Member: tRNA 4-demethylwyosine synthase (AdoMet-dependent) (EC 4.1.3.44). Genes: FLAG1_03559 (A0A0M9F075)
  N(1)-methylguanosine(37) in tRNA(Phe) + pyruvate + S-adenosyl-L-methionine = 4-demethylwyosine(37) in tRNA(Phe) + 5'-deoxyadenosine + L-methionine + CO2 + H2O [RHEA:36347]
Member: tRNA(Phe) (4-demethylwyosine(37)-C(7)) aminocarboxypropyltransferase (EC 2.5.1.114). Genes: FLAG1_03897 (A0A0N0DFY9)
  4-demethylwyosine(37) in tRNA(Phe) + S-adenosyl-L-methionine = 4-demethyl-7-[(3S)-3-amino-3-carboxypropyl]wyosine(37) in tRNA(Phe) + S-methyl-5'-thioadenosine + H(+) [RHEA:36355]
Member: tRNA(Phe) {7-[3-amino-3-(methoxycarbonyl)propyl]wyosine(37)-N}-methoxycarbonyltransferase (EC 2.3.1.231); tRNA(Phe) [7-(3-amino-3-carboxypropyl)wyosine(37)-O]-methyltransferase (EC 2.1.1.290). Genes: FLAG1_02033 (A0A0N0V858)
  7-[(3S)-(3-amino-3-methoxycarbonyl)propyl]wyosine(37) in tRNA(Phe) + S-adenosyl-L-methionine + CO2 = wybutosine(37) in tRNA(Phe) + S-adenosyl-L-homocysteine + 2 H(+) [RHEA:37119]
  7-[(3S)-3-amino-3-carboxypropyl]wyosine(37) in tRNA(Phe) + S-adenosyl-L-methionine = 7-[(3S)-(3-amino-3-methoxycarbonyl)propyl]wyosine(37) in tRNA(Phe) + S-adenosyl-L-homocysteine [RHEA:36903]
